MapMan bin: Amino acid metabolism > biosynthesis > shikimate family > tryptophan
Species: Trifolium pratense
Database: MapMan bin assignment (PLAZA 5.0)
Identifier: 4.1.5.3
Parent bin: Amino acid metabolism > biosynthesis > shikimate family
Child terms with annotated genes: Amino acid metabolism > biosynthesis > shikimate family > tryptophan > anthranilate synthase heterodimer (3); Amino acid metabolism > biosynthesis > shikimate family > tryptophan > phosphoribosyanthranilate isomerase (1); Amino acid metabolism > biosynthesis > shikimate family > tryptophan > indole-3-glycerol phosphate synthase (1); Amino acid metabolism > biosynthesis > shikimate family > tryptophan > tryptophan synthase heterodimer (4)

Amino acid metabolism > biosynthesis > shikimate family > tryptophan > anthranilate synthase heterodimer (3):
TPR.G4020, TPR.G2560, TPR.G34556

Amino acid metabolism > biosynthesis > shikimate family > tryptophan > phosphoribosyanthranilate isomerase (1):
TPR.G11210

Amino acid metabolism > biosynthesis > shikimate family > tryptophan > indole-3-glycerol phosphate synthase (1):
TPR.G20196

Amino acid metabolism > biosynthesis > shikimate family > tryptophan > tryptophan synthase heterodimer (4):
TPR.G13563 TPR.G16568 TPR.G19110 TPR.G32810
